Organism: Fusobacterium nucleatum sub nucleatum ATCC 25586, genome GCF_003019295.1 (Fusobacteriota); 9 of 9 orthologous groups of one pathway present.

- LpxA, Acyl-[acyl carrier protein]--UDP-N-acetylglucosamine O-acyltransferase (COG1043; EC 2.3.1.129): C7Y58_RS06040 (WP_011016510.1, 257 aa)
- LpxC, UDP-3-O-acyl-N-acetylglucosamine deacetylase (COG0774; EC 3.5.1.108): C7Y58_RS06030 (WP_147373124.1, 277 aa)
- LpxD, UDP-3-O-[3-hydroxymyristoyl] glucosamine N-acyltransferase (COG1044; EC 2.3.1.191): C7Y58_RS03310 (WP_005903952.1, 332 aa)
- LpxB, Lipid A disaccharide synthetase (COG0763; EC 2.4.1.182): C7Y58_RS06050 (WP_005901943.1, 356 aa)
- LpxK, Tetraacyldisaccharide-1-P 4'-kinase (Lipid A 4'-kinase) (COG1663; EC 2.7.1.130): C7Y58_RS08680 (WP_106991757.1, 334 aa)
- KdsA, 3-deoxy-D-manno-octulosonic acid (KDO) 8-phosphate synthase (COG2877; EC 2.5.1.55): C7Y58_RS09140 (WP_023041482.1, 278 aa)
- KdsB, CMP-2-keto-3-deoxyoctulosonic acid synthetase (COG1212; EC 2.7.7.38): C7Y58_RS07080 (WP_011016663.1, 245 aa)
- KdtA, 3-deoxy-D-manno-octulosonic-acid transferase (COG1519; EC 2.4.99.12;EC 2.4.99.13): C7Y58_RS00550 (WP_011015702.1, 640 aa)
- LpxP, Palmitoleoyl-ACP: Kdo2-lipid-IV acyltransferase (COG1560; EC 2.3.1.242): C7Y58_RS08115 (WP_021779466.1, 298 aa)

Pathway or system: Lipid A biosynthesis.
